Organism: Sinorhizobium sojae CCBAU 05684. Proteins placed by automatic annotation (unreviewed entries).

Member: anhydro-N-acetylmuramic acid kinase (EC 2.7.1.170). Genes: anmK (SJ05684_c16110, A0A249PAW3)
  1,6-anhydro-N-acetyl-beta-muramate + ATP + H2O = N-acetyl-D-muramate 6-phosphate + ADP + H(+) [RHEA:24952]

Pathway: 1,6-anhydro-N-acetylmuramate degradation (amino-sugar metabolism) in Sinorhizobium sojae CCBAU 05684.
